Protein modification > glycosylation > O-linked glycosylation > serine/threonine O-linked glycosylation
Brassica napus, MapMan bin assignment (PLAZA 5.0)

Identifier: 18.1.2.2
Parent bin: Protein modification > glycosylation > O-linked glycosylation
Child terms with annotated genes: Protein modification > glycosylation > O-linked glycosylation > serine/threonine O-linked glycosylation > O-fucosyltransferase (SPY) (4); Protein modification > glycosylation > O-linked glycosylation > serine/threonine O-linked glycosylation > N-acetylglucosamine transferase (SEC) (2); Protein modification > glycosylation > O-linked glycosylation > serine/threonine O-linked glycosylation > O-fucosyltransferase (OFT1) (4)

Protein modification > glycosylation > O-linked glycosylation > serine/threonine O-linked glycosylation > O-fucosyltransferase (SPY) (4):
A03p37150, A05p37790, C03p45000, C05p56410

Protein modification > glycosylation > O-linked glycosylation > serine/threonine O-linked glycosylation > N-acetylglucosamine transferase (SEC) (2):
BNapus_Darmor_BZH_scaffold_78p00780, A01p40930

Protein modification > glycosylation > O-linked glycosylation > serine/threonine O-linked glycosylation > O-fucosyltransferase (OFT1) (4):
- A05p42310
- BNapus_Darmor_BZH_scaffold_114p00200
- C05p61880
- C05p61900
